Pathway: Cyanoamino acid metabolism - Psychrobacillus glaciei
KEGG pathway psyo00460
Organism: Psychrobacillus glaciei (Prokaryotes > Bacteria > Bacilli > Psychrobacillus)
Genes are placed on KEGG's reference pathway by orthology. The organism may not use every step.
Class: Metabolism > Metabolism of other amino acids

Reactions:
  L-Asparagine => L-Aspartate. L-Asparagine + H2O <=> L-Aspartate + Ammonia (R00485, EC 3.5.1.1). Catalysed by L-asparaginase: PB01_07465.
  3-Cyano-L-alanine => gamma-Glutamyl-beta-cyanoalanine. 3-Cyano-L-alanine + L-Glutamate <=> gamma-Glutamyl-beta-cyanoalanine + H2O (R03970, EC 2.3.2.2). Catalysed by gamma-glutamyltranspeptidase / glutathione hydrolase: PB01_19510.
  3-Aminopropiononitrile => gamma-Glutamyl-beta-aminopropiononitrile. 3-Aminopropiononitrile + L-Glutamate <=> gamma-Glutamyl-beta-aminopropiononitrile + H2O (R03971, EC 2.3.2.2). Catalysed by gamma-glutamyltranspeptidase / glutathione hydrolase: PB01_19510.
  Dhurrin => (S)-4-Hydroxymandelonitrile. Dhurrin + H2O <=> (S)-4-Hydroxymandelonitrile + beta-D-Glucose (R10035, EC 3.2.1.21). Catalysed by beta-glucosidase: PB01_19215.
  Glycine <=> L-Serine. 5,10-Methylenetetrahydrofolate + Glycine + H2O <=> Tetrahydrofolate + L-Serine (R00945, EC 2.1.2.1). Catalysed by glycine hydroxymethyltransferase: PB01_03380.
  Prunasin => Mandelonitrile. Prunasin + H2O <=> Mandelonitrile + D-Glucose (R02558, EC 3.2.1.21). Catalysed by beta-glucosidase: PB01_19215.
  Amygdalin => Prunasin. Prunasin + D-Glucose <=> Amygdalin + H2O (R02985, EC 3.2.1.21). Catalysed by beta-glucosidase: PB01_19215.
  Lotaustralin => (2R)-2-Hydroxy-2-methylbutanenitrile. Lotaustralin + H2O <=> (2R)-2-Hydroxy-2-methylbutanenitrile + beta-D-Glucose (R10039, EC 3.2.1.21). Catalysed by beta-glucosidase: PB01_19215.
  Linamarin => Acetone cyanohydrin. Linamarin + H2O <=> Acetone cyanohydrin + beta-D-Glucose (R10040, EC 3.2.1.21). Catalysed by beta-glucosidase: PB01_19215.
